Organism: Microchloropsis gaditana. Proteins placed by automatic annotation (unreviewed entries).

Sub-pathway: L-alanine and anthranilate from L-kynurenine
Step 1 of 1: kynureninase (EC 3.7.1.3). Genes: KYNU (Naga_100017g57, W7U210)
  3-hydroxy-L-kynurenine + H2O = 3-hydroxyanthranilate + L-alanine + H(+) [RHEA:25143]
  L-kynurenine + H2O = anthranilate + L-alanine + H(+) [RHEA:16813]

Pathway: L-kynurenine degradation (amino-acid degradation) in Microchloropsis gaditana.
